Aminobenzoate degradation - Azotobacter chroococcum
KEGG pathway acx00627
Organism: Azotobacter chroococcum (Prokaryotes > Bacteria > other Gammaproteobacteria > Azotobacter)
Projected from a reference pathway through KEGG orthologs, so not all of it need apply to this organism.
Class: Metabolism > Xenobiotics biodegradation and metabolism

Reactions
- Benzoyl phosphate => Benzoate. Benzoyl phosphate + H2O <=> Benzoate + Orthophosphate (R01421, EC 3.6.1.7). Catalysed by acylphosphatase: Achr_12820.
- 4-Hydroxy-3-methoxy-benzaldehyde => Vanillate. 4-Hydroxy-3-methoxy-benzaldehyde + NAD+ + H2O <=> Vanillate + NADH + H+ (R05699, EC 1.2.1.67). Catalysed by vanillin dehydrogenase: vdh (Achr_28500).
- Phenol => 4-Hydroxybenzoate. 4-Hydroxybenzoate <=> Phenol + CO2 (R01238, EC 4.1.1.61). Catalysed by flavin prenyltransferase: Achr_18790, ubiX (Achr_33190).
- Gallate => 1,2,3-Trihydroxybenzene. Gallate <=> 1,2,3-Trihydroxybenzene + CO2 (R03247, EC 4.1.1.59). Catalysed by gallate decarboxylase subunit C: Achr_18780.
